Methylglyoxal degradation in Rhodobacter viridis

Class: Secondary metabolite metabolism. Proteins placed by automatic annotation (unreviewed entries).

Sub-pathway: (R)-lactate from methylglyoxal
Step 2 of 2: hydroxyacylglutathione hydrolase (EC 3.1.2.6). Genes: gloB (C8J30_11427, A0A318TTB9)
  an S-(2-hydroxyacyl)glutathione + H2O = a 2-hydroxy carboxylate + glutathione + H(+) [RHEA:21864]
